Gut microbiome atlas model msp_1692: Lipopolysaccharide biosynthesis
Organism: unclassified Muribaculaceae (metagenomic species pangenome msp_1692)
12 reactions.
The model file names no subsystems; reactions are grouped by the subsystem or pathway that their identifiers have in BiGG, VMH, KEGG or MetaCyc, so a group may be only a fragment of its pathway.

reaction | equation | compartment | EC | gene rule | PMID
rxn02331: 2-Dehydro-3-deoxy-D-octonate-8-phosphate | H2O + Phosphoenolpyruvate + D-Arabinose5-phosphate -> Phosphate + H+ + 3-Deoxy-D-manno-octulosonate8-phosphate | cytosol | 2.5.1.55, 4.1.2.16 | - | -
rxn02404: 3-Deoxy-D-manno-octulosonate-8-phosphate 8-phosphohydrolase | H2O + 3-Deoxy-D-manno-octulosonate8-phosphate -> Phosphate + H+ + KDO | cytosol | 3.1.3.45 | - | -
rxn02405: CTP:3-deoxy-D-manno-octulosonate cytidylyltransferase | CTP + KDO -> PPi + CMP-KDO | cytosol | 2.7.7.38 | - | -
rxn03182: 3-deoxy-D-manno-octulosonic acid transferase | CMP-KDO + Lipid IV(A) <-> CMP + KDO-lipid IV(A) | cytosol | 2.-.-.- | - | -
rxn03439: 3-deoxy-D-manno-octulosonic acid transferase | CMP-KDO + KDO-lipid IV(A) <-> CMP + kdo2-lipid iva | cytosol | 2.-.-.- | - | -
rxn06865: Endotoxin Synthesis (lauroyl transferase) | kdo2-lipid iva + Dodecanoyl-ACP -> Lauroyl-KDO2-lipid IV(A) + ACP | cytosol | 2.3.1.- | - | -
rxn06729: (R)-3-Hydroxytetradecanoly-[acyl-carrier-protein]:UDP-N-acetyl- | UDP-N-acetylglucosamine + HMA -> UDP-3-O-(beta-hydroxymyristoyl)-N-acetylglucosamine + ACP | cytosol | 2.3.1.129 | - | -
rxn03146: UDP-3-O-acetylglucosamine deacetylase | H2O + UDP-3-O-(beta-hydroxymyristoyl)-N-acetylglucosamine -> Acetate + UDP-3-O-(beta-hydroxymyristoyl)-D-glucosamine | cytosol | 3.5.1.- | - | -
rxn06723: UDP-3-O-(3-hydroxymyristoyl)glucosamine acyltransferase | UDP-3-O-(beta-hydroxymyristoyl)-D-glucosamine + HMA -> H+ + UDP-2,3-bis(3-hydroxytetradecanoyl)glucosamine + ACP | cytosol | 2.3.1.- | - | -
rxn03130: UDP-2,3-bis(3-hydroxytetradecanoyl)glucosamine diphosphatase | H2O + UDP-2,3-bis(3-hydroxytetradecanoyl)glucosamine -> UMP + Lipid X | cytosol | 3.6.1.- | - | -
rxn03159: UDP-2,3-bis(3-hydroxytetradecanoyl)-beta-D-glucosamine:2,3-bis-(3- | UDP-2,3-bis(3-hydroxytetradecanoyl)glucosamine + Lipid X <-> UDP + Lipid A disaccharide | cytosol | 2.4.1.182 | - | -
rxn03181: ATP:2,3,2',3'-tetrakis(3-hydroxytetradecanoyl)-D-glucosaminyl-beta- | ATP + Lipid A disaccharide -> ADP + Lipid IV(A) | cytosol | 2.7.1.130 | - | -